MapMan bin: Cell cycle organisation > germline development > central cell fertilization
Species: Eucalyptus grandis
Database: MapMan bin assignment (PLAZA 5.0)
Identifier: 13.7.3
Parent bin: Cell cycle organisation > germline development
Child terms with annotated genes: Cell cycle organisation > germline development > central cell fertilization > regulatory factor (GLAUCE) (1)

Cell cycle organisation > germline development > central cell fertilization > regulatory factor (GLAUCE) (1):
- LOC104426975 (fatty alcohol:caffeoyl-CoA acyltransferase)
